# Solute transport > carrier-mediated transport

Organism: Coffea canephora
Source: MapMan bin assignment (PLAZA 5.0)

Solute transport > carrier-mediated transport > DMT superfamily (115):
- Cc00_g04260
- Cc00_g06990
- Cc00_g10200
- Cc00_g15180
- Cc01_g03080
- Cc01_g04600
- Cc01_g04610
- Cc01_g05690
- Cc01_g06310
- Cc01_g10980
- Cc01_g12230
- Cc01_g14020
- Cc01_g15260
- Cc01_g17120
- Cc01_g17330
- Cc02_g04330
- Cc02_g05450
- Cc02_g07020
- Cc02_g08320
- Cc02_g13860
- Cc02_g16470
- Cc02_g22010
- Cc02_g22030
- Cc02_g22980
- Cc02_g25680
- Cc02_g35440
- Cc02_g37170
- Cc02_g38980
- Cc03_g05360
- Cc03_g08370
- Cc03_g11300
- Cc03_g11350
- Cc03_g13540
- Cc03_g14930
- Cc04_g06760
- Cc04_g12950
- Cc04_g14240
- Cc05_g03120
- Cc05_g04890
- Cc05_g10130
- Cc05_g13450
- Cc06_g01780
- Cc06_g03030
- Cc06_g05590
- Cc06_g08570
- Cc06_g14090
- Cc06_g14100
- Cc06_g15040
- Cc06_g17940
- Cc06_g20270
- Cc06_g22570
- Cc07_g01420
- Cc07_g01970
- Cc07_g02470
- Cc07_g12610
- Cc07_g15210
- Cc07_g15220
- Cc07_g16590
- Cc07_g17000
- Cc07_g17010
- Cc07_g17020
- Cc07_g17030
- Cc07_g17310
- Cc07_g17560
- Cc07_g18590
- Cc07_g18600
- Cc07_g18610
- Cc07_g18620
- Cc07_g19990
- Cc07_g21370
- Cc07_g21380
- Cc08_g00420
- Cc08_g00550
- Cc08_g00840
- Cc08_g01770
- Cc08_g01780
- Cc08_g05620
- Cc08_g06570
- Cc08_g10890
- Cc08_g11780
- Cc08_g12360
- Cc08_g13580
- Cc08_g13940
- Cc08_g17100
- Cc08_g17110
- Cc09_g02950
- Cc09_g04080
- Cc09_g04610
- Cc09_g08430
- Cc09_g08800
- Cc09_g09080
- Cc09_g09090
- Cc09_g09160
- Cc09_g10880
- Cc10_g00040
- Cc10_g02240
- Cc10_g06500
- Cc10_g06800
- Cc10_g08530
- Cc10_g10920
- Cc10_g12900
- Cc10_g14810
- Cc10_g14820
- Cc10_g15210
- Cc10_g15240
- Cc10_g15390
- Cc10_g15400
- Cc11_g10080
- Cc11_g10090
- Cc11_g11270
- Cc11_g11970
- Cc11_g13340
- Cc11_g14380
- Cc11_g14390
- Cc11_g14400

Solute transport > carrier-mediated transport > OPT family (22):
Cc02_g20620, Cc00_g10910, Cc05_g15150, Cc07_g12490, Cc09_g00400, Cc11_g00130, Cc02_g12760, Cc09_g05220, Cc09_g00410, Cc10_g08270, Cc03_g09250, Cc00_g10890, Cc00_g10900, Cc07_g10900, Cc02_g01090, Cc09_g00420, Cc07_g12500, Cc04_g08440, Cc02_g20630, Cc08_g16630, Cc00_g10880, Cc08_g16700

Solute transport > carrier-mediated transport > ZIP family (16):
Cc01_g14530 Cc03_g12170 Cc09_g06800 Cc02_g28240 Cc09_g05300 Cc03_g12130 Cc11_g05700 Cc02_g30300 Cc08_g10610 Cc05_g01350 Cc08_g10620 Cc06_g22560 Cc09_g05320 Cc01_g13200 Cc05_g14830 Cc09_g06810

Solute transport > carrier-mediated transport > VIT family (8):
Cc01_g16730, Cc01_g16750, Cc02_g00540, Cc02_g21980, Cc02_g37180, Cc07_g12320, Cc10_g14590, Cc11_g06660

Solute transport > carrier-mediated transport > solute transporter (MTCC) (63):
- Cc08_g10790
- Cc01_g13710
- Cc00_g10570
- Cc02_g07260
- Cc08_g10780
- Cc04_g09390
- Cc11_g00480
- Cc04_g13350
- Cc04_g09400
- Cc09_g06620
- Cc00_g12100
- Cc04_g01500
- Cc07_g04410
- Cc10_g07220
- Cc05_g07470
- Cc02_g21910
- Cc02_g21900
- Cc06_g11140
- Cc01_g20150
- Cc00_g21450
- Cc09_g09300
- Cc03_g00360
- Cc07_g12110
- Cc06_g01770
- Cc01_g00870
- Cc03_g13790
- Cc02_g39030
- Cc02_g33490
- Cc02_g27830
- Cc06_g01410
- Cc06_g00880
- Cc07_g16550
- Cc10_g15730
- Cc11_g09760
- Cc01_g14780
- Cc04_g03240
- Cc06_g08640
- Cc00_g14240
- Cc02_g06890
- Cc07_g04420
- Cc01_g21170
- Cc02_g13610
- Cc07_g15150
- Cc09_g02780
- Cc08_g00900
- Cc07_g14260
- Cc04_g05710
- Cc07_g01200
- Cc02_g13620
- Cc03_g03350
- Cc07_g10110
- Cc08_g01400
- Cc10_g00020
- Cc04_g00070
- Cc00_g01240
- Cc10_g14130
- Cc08_g15790
- Cc06_g02130
- Cc08_g14750
- Cc11_g12700
- Cc08_g10860
- Cc05_g07460
- Cc02_g01920

Solute transport > carrier-mediated transport > maltose transporter (MEX) (1):
Cc10_g12920

Solute transport > carrier-mediated transport > anion channel / anion:proton antiporter (CLC) (6):
- Cc02_g23490
- Cc03_g03520
- Cc03_g15900
- Cc05_g15780
- Cc06_g07870
- Cc07_g00730

Solute transport > carrier-mediated transport > nucleoside transporter (ENT) (7):
Cc06_g08330, Cc02_g12240, Cc02_g12260, Cc11_g14590, Cc02_g12250, Cc05_g05950, Cc00_g11850

Solute transport > carrier-mediated transport > phosphate transporter (PHT2) (1):
- Cc11_g15740

Solute transport > carrier-mediated transport > glycerate:glycolate transporter (PLGG1) (1):
Cc08_g03980

Solute transport > carrier-mediated transport > potassium/sodium cation transporter (HKT) (3):
- Cc06_g22160
- Cc06_g22180
- Cc10_g11530

Solute transport > carrier-mediated transport > MFS superfamily (236):
Cc02_g09860, Cc01_g06900, Cc00_g29690, Cc06_g04430, Cc07_g09590, Cc01_g10640, Cc01_g13830, Cc08_g09320, Cc10_g09720, Cc06_g07490, Cc02_g32510, Cc02_g07300, Cc00_g16800, Cc02_g17790, Cc08_g02340, Cc10_g16140, Cc10_g08100, Cc07_g08710, Cc03_g05450, Cc02_g14080, Cc11_g06800, Cc06_g22640, Cc01_g11740, Cc04_g02990, Cc02_g12360,
Cc02_g00640, Cc10_g09280, Cc11_g13590, Cc09_g04830, Cc08_g13980, Cc11_g10250, Cc10_g09950, Cc01_g06540, Cc00_g31780, Cc08_g09270, Cc08_g09340, Cc08_g09260, Cc00_g32200, Cc01_g06890, Cc06_g20220, Cc06_g23550, Cc05_g00400, Cc09_g00690, Cc05_g13050, Cc08_g07500, Cc00_g20980, Cc02_g04560, Cc03_g03550, Cc02_g04570, Cc01_g06870,
Cc01_g11730, Cc09_g04210, Cc02_g00320, Cc02_g30820, Cc04_g15750, Cc00_g26240, Cc02_g32480, Cc00_g03410, Cc05_g06980, Cc02_g00660, Cc05_g03100, Cc02_g14500, Cc03_g02590, Cc10_g09740, Cc00_g01220, Cc02_g09870, Cc07_g06800, Cc03_g14140, Cc05_g03140, Cc04_g03800, Cc01_g11750, Cc00_g07000, Cc01_g14000, Cc10_g12560, Cc06_g23560,
Cc06_g01560, Cc01_g11770, Cc08_g09360, Cc00_g27780, Cc10_g09670, Cc10_g09770, Cc10_g09760, Cc01_g13780, Cc06_g10000, Cc04_g14160, Cc03_g06770, Cc00_g28990, Cc08_g13890, Cc03_g12620, Cc06_g02110, Cc06_g16680, Cc09_g02430, Cc02_g25980, Cc03_g03950, Cc00_g33920, Cc00_g01200, Cc00_g18830, Cc11_g06880, Cc04_g15730, Cc01_g19900,
Cc10_g09930, Cc10_g03760, Cc06_g21170, Cc11_g14930, Cc10_g09960, Cc10_g00310, Cc05_g01970, Cc02_g16020, Cc02_g32500, Cc00_g20810, Cc07_g10890, Cc00_g16380, Cc10_g09710, Cc02_g20470, Cc04_g15590, Cc08_g12800, Cc04_g04730, Cc01_g13850, Cc10_g09920, Cc04_g02940, Cc00_g19210, Cc04_g02930, Cc02_g04540, Cc05_g06930, Cc06_g07720,
Cc10_g09700, Cc02_g00650, Cc00_g16200, Cc04_g15740, Cc02_g32520, Cc01_g15050, Cc05_g13570, Cc01_g17970, Cc02_g12910, Cc08_g11500, Cc10_g02770, Cc10_g09750, Cc11_g04220, Cc10_g01110, Cc01_g13840, Cc06_g01670, Cc06_g04440, Cc10_g08680, Cc00_g21290, Cc02_g09850, Cc02_g35170, Cc10_g07260, Cc08_g05590, Cc11_g15480, Cc04_g08760,
Cc02_g32540, Cc10_g09730, Cc00_g16210, Cc11_g13530, Cc11_g10430, Cc07_g02690, Cc11_g06890, Cc02_g16010, Cc00_g17600, Cc02_g01140, Cc01_g11760, Cc02_g04240, Cc02_g09840, Cc09_g10840, Cc04_g15770, Cc06_g07990, Cc02_g38140, Cc06_g23540, Cc01_g10390, Cc02_g23600, Cc02_g10760, Cc08_g09370, Cc04_g15720, Cc00_g18820, Cc04_g15970,
Cc06_g08580, Cc07_g12080, Cc06_g10190, Cc08_g05460, Cc11_g06870, Cc06_g09700, Cc01_g08240, Cc06_g20230, Cc05_g06860, Cc06_g07360, Cc11_g04190, Cc10_g02250, Cc11_g13300, Cc02_g36020, Cc02_g10750, Cc04_g15710, Cc00_g34670, Cc03_g06720, Cc00_g28440, Cc08_g07280, Cc05_g01960, Cc04_g09950, Cc07_g09300, Cc04_g15760, Cc06_g07350,
Cc11_g05180, Cc03_g02870, Cc11_g03170, Cc01_g13320, Cc01_g10620, Cc08_g09290, Cc02_g32530, Cc06_g09950, Cc02_g04550, Cc04_g15960, Cc02_g37110, Cc03_g05960, Cc03_g03530, Cc01_g05330, Cc02_g05650, Cc08_g09310, Cc07_g09080, Cc09_g04840, Cc07_g21010, Cc02_g24100, Cc02_g16340, Cc09_g04770, Cc08_g09280, Cc03_g00350, Cc10_g07340,
Cc01_g11780, Cc06_g00690, Cc07_g00910, Cc07_g02020, Cc00_g18840, Cc06_g23570, Cc03_g05950, Cc01_g03000, Cc11_g04230, Cc03_g05460, Cc06_g19950

Solute transport > carrier-mediated transport > manganese/calcium cation transporter (BICAT) (5):
- Cc09_g03560
- Cc11_g10470
- Cc08_g15530
- Cc07_g08950
- Cc03_g07100

Solute transport > carrier-mediated transport > fatty acid transporter (FAX) (2):
- Cc01_g12410
- Cc05_g13810

Solute transport > carrier-mediated transport > MPC pyruvate carrier complex (3):
- Cc09_g00970
- Cc03_g13260
- Cc04_g09980

Solute transport > carrier-mediated transport > plastidial nitrite transporter (NITR2) (1):
Cc04_g15610

Solute transport > carrier-mediated transport > plastidial iron permease (PIC1) (1):
- Cc02_g19230

Solute transport > carrier-mediated transport > choline transporter (CHER/CTL1) (2):
Cc05_g12200, Cc05_g12210

Solute transport > carrier-mediated transport > APC superfamily (126):
- Cc00_g07480
- Cc00_g16360
- Cc00_g16590
- Cc00_g19960
- Cc00_g21350
- Cc00_g30830
- Cc01_g02540
- Cc01_g02560
- Cc01_g07130
- Cc01_g09770
- Cc01_g09900
- Cc01_g14480
- Cc01_g19130
- Cc02_g01950
- Cc02_g01960
- Cc02_g05500
- Cc02_g05550
- Cc02_g05750
- Cc02_g05760
- Cc02_g06770
- Cc02_g07050
- Cc02_g08490
- Cc02_g09540
- Cc02_g10280
- Cc02_g11030
- Cc02_g15200
- Cc02_g16290
- Cc02_g16390
- Cc02_g19660
- Cc02_g19950
- Cc02_g20110
- Cc02_g21560
- Cc02_g21760
- Cc02_g24960
- Cc03_g04180
- Cc03_g10660
- Cc03_g14240
- Cc03_g16170
- Cc04_g03500
- Cc04_g03750
- Cc04_g04680
- Cc04_g05050
- Cc04_g09380
- Cc04_g10170
- Cc04_g10480
- Cc04_g13020
- Cc04_g14210
- Cc05_g00830
- Cc05_g03060
- Cc05_g03810
- Cc05_g03820
- Cc05_g03830
- Cc05_g03840
- Cc05_g04700
- Cc05_g04710
- Cc05_g04760
- Cc05_g09870
- Cc05_g10360
- Cc05_g15540
- Cc05_g15550
- Cc05_g15560
- Cc05_g16400
- Cc06_g01510
- Cc06_g02410
- Cc06_g04740
- Cc06_g04750
- Cc06_g09490
- Cc06_g14030
- Cc06_g16560
- Cc06_g19190
- Cc06_g21630
- Cc07_g00500
- Cc07_g02380
- Cc07_g03420
- Cc07_g04660
- Cc07_g06630
- Cc07_g14030
- Cc07_g15320
- Cc07_g15540
- Cc08_g03640
- Cc08_g03650
- Cc08_g05310
- Cc08_g08220
- Cc08_g08230
- Cc08_g09920
- Cc08_g11320
- Cc08_g15840
- Cc09_g02070
- Cc09_g05050
- Cc09_g05070
- Cc09_g05840
- Cc09_g08310
- Cc09_g08810
- Cc09_g10490
- Cc09_g10500
- Cc10_g00850
- Cc10_g03730
- Cc10_g03800
- Cc10_g05410
- Cc10_g05440
- Cc10_g05870
- Cc10_g06530
- Cc10_g07730
- Cc10_g07970
- Cc10_g07980
- Cc10_g11120
- Cc10_g12370
- Cc10_g12390
- Cc10_g12410
- Cc10_g12520
- Cc10_g12690
- Cc11_g01710
- Cc11_g05240
- Cc11_g05250
- Cc11_g05360
- Cc11_g08520
- Cc11_g09560
- Cc11_g10480
- Cc11_g11400
- Cc11_g12980
- Cc11_g14320
- Cc11_g14480
- Cc11_g14490
- Cc11_g14500
- Cc11_g16540
- Cc11_g16550

Solute transport > carrier-mediated transport > MOP superfamily (71):
Cc00_g02170, Cc00_g02830, Cc00_g07510, Cc00_g20790, Cc00_g20800, Cc00_g21750, Cc00_g30030, Cc02_g02550, Cc02_g03390, Cc02_g04430, Cc02_g17020, Cc02_g17930, Cc02_g17940, Cc02_g17950, Cc02_g27950, Cc02_g28220, Cc02_g28230, Cc02_g38250, Cc03_g01620, Cc04_g06710, Cc05_g00390, Cc05_g00440, Cc05_g00460, Cc05_g00500, Cc05_g04730,
Cc05_g04780, Cc05_g04790, Cc05_g04800, Cc05_g11890, Cc06_g00460, Cc06_g00790, Cc06_g00800, Cc06_g10550, Cc06_g13530, Cc06_g13540, Cc06_g14650, Cc06_g16970, Cc06_g17250, Cc07_g05950, Cc07_g06530, Cc07_g08450, Cc07_g08460, Cc07_g08470, Cc07_g11590, Cc07_g11600, Cc07_g14380, Cc07_g14390, Cc07_g14400, Cc07_g14410, Cc07_g14420,
Cc08_g13450, Cc08_g13990, Cc09_g01770, Cc09_g01780, Cc09_g09420, Cc09_g10630, Cc09_g10640, Cc10_g06510, Cc10_g06520, Cc10_g06540, Cc10_g06550, Cc11_g06110, Cc11_g06160, Cc11_g09210, Cc11_g09220, Cc11_g09230, Cc11_g09240, Cc11_g09250, Cc11_g15660, Cc11_g15670, Cc11_g15680

Solute transport > carrier-mediated transport > BART superfamily (25):
- Cc01_g16100
- Cc02_g09770
- Cc02_g23100
- Cc03_g13040
- Cc04_g06290
- Cc05_g10620
- Cc06_g00150
- Cc06_g09180
- Cc06_g12940
- Cc06_g19880
- Cc07_g03020
- Cc07_g08300
- Cc07_g12020
- Cc07_g12270
- Cc07_g12280
- Cc07_g12290
- Cc07_g12300
- Cc08_g13510
- Cc09_g03470
- Cc09_g03480
- Cc10_g00190
- Cc10_g12950
- Cc10_g14830
- Cc11_g08680
- Cc11_g08940

Solute transport > carrier-mediated transport > TOC superfamily (30):
- Cc00_g30590
- Cc02_g01840
- Cc04_g09810
- Cc02_g34340
- Cc10_g13080
- Cc01_g20330
- Cc11_g04300
- Cc03_g01670
- Cc00_g24690
- Cc00_g24700
- Cc11_g04310
- Cc04_g13660
- Cc08_g16410
- Cc09_g10160
- Cc00_g24680
- Cc08_g08990
- Cc06_g04970
- Cc01_g05850
- Cc10_g13090
- Cc05_g10650
- Cc09_g09980
- Cc02_g11740
- Cc06_g19150
- Cc11_g17390
- Cc02_g34330
- Cc04_g03130
- Cc04_g13670
- Cc07_g09400
- Cc01_g05840
- Cc04_g09920

Solute transport > carrier-mediated transport > IT superfamily (12):
Cc07_g03610, Cc02_g21170, Cc02_g19190, Cc11_g10900, Cc07_g14560, Cc11_g04050, Cc00_g16640, Cc09_g00800, Cc02_g02610, Cc03_g05810, Cc08_g17180, Cc11_g10910

Solute transport > carrier-mediated transport > CPA superfamily (29):
Cc00_g02270, Cc01_g14830, Cc01_g14900, Cc01_g14910, Cc01_g20270, Cc02_g03770, Cc02_g05830, Cc02_g05850, Cc02_g05860, Cc02_g20480, Cc02_g28140, Cc02_g32230, Cc02_g32630, Cc02_g37680, Cc03_g02410, Cc03_g07420, Cc05_g14500, Cc06_g11210, Cc07_g11480, Cc08_g10510, Cc08_g12750, Cc08_g15550, Cc08_g15560, Cc09_g00020, Cc09_g00030,
Cc09_g08860, Cc11_g05260, Cc11_g05270, Cc11_g06460

Solute transport > carrier-mediated transport > CDF superfamily (20):
Cc02_g33650, Cc06_g21490, Cc01_g00980, Cc00_g19090, Cc05_g11470, Cc04_g00320, Cc01_g20880, Cc07_g02700, Cc06_g01400, Cc01_g14170, Cc06_g15820, Cc05_g16500, Cc01_g20520, Cc04_g13860, Cc02_g08480, Cc06_g12270, Cc01_g13470, Cc04_g00510, Cc05_g09850, Cc05_g11460

Identifier: 24.2
Parent bin: Solute transport
Child terms with annotated genes: Solute transport > carrier-mediated transport > DMT superfamily (115); Solute transport > carrier-mediated transport > OPT family (22); Solute transport > carrier-mediated transport > ZIP family (16); Solute transport > carrier-mediated transport > VIT family (8); Solute transport > carrier-mediated transport > solute transporter (MTCC) (63); Solute transport > carrier-mediated transport > maltose transporter (MEX) (1); Solute transport > carrier-mediated transport > anion channel / anion:proton antiporter (CLC) (6); Solute transport > carrier-mediated transport > nucleoside transporter (ENT) (7); Solute transport > carrier-mediated transport > phosphate transporter (PHT2) (1); Solute transport > carrier-mediated transport > glycerate:glycolate transporter (PLGG1) (1); Solute transport > carrier-mediated transport > potassium/sodium cation transporter (HKT) (3); Solute transport > carrier-mediated transport > MFS superfamily (236); Solute transport > carrier-mediated transport > manganese/calcium cation transporter (BICAT) (5); Solute transport > carrier-mediated transport > fatty acid transporter (FAX) (2); Solute transport > carrier-mediated transport > MPC pyruvate carrier complex (3); Solute transport > carrier-mediated transport > plastidial nitrite transporter (NITR2) (1); Solute transport > carrier-mediated transport > plastidial iron permease (PIC1) (1); Solute transport > carrier-mediated transport > choline transporter (CHER/CTL1) (2); Solute transport > carrier-mediated transport > APC superfamily (126); Solute transport > carrier-mediated transport > MOP superfamily (71); Solute transport > carrier-mediated transport > BART superfamily (25); Solute transport > carrier-mediated transport > TOC superfamily (30); Solute transport > carrier-mediated transport > IT superfamily (12); Solute transport > carrier-mediated transport > CPA superfamily (29); Solute transport > carrier-mediated transport > CDF superfamily (20)
